Organism: endosymbiont of unidentified scaly snail isolate Monju, genome GCF_000801295.1 (Gammaproteobacteria); 7 of 12 orthologous groups of one pathway present.

- ribA, GTP cyclohydrolase II (COG0807; EC 3.5.4.25): EBS_RS08450 (WP_043108239.1, 382 aa)
  GTP + 4 H2O = 2,5-diamino-6-hydroxy-4-(5-phosphoribosylamino)-pyrimidine + formate + 2 phosphate + 3 H(+)
- RibD1, Diaminohydroxyphosphoribosylaminopyrimidine deaminase (COG0117; EC 3.5.4.26): EBS_RS04000 (WP_043107464.1, 381 aa)
  2,5-diamino-6-hydroxy-4-(5-phosphoribosylamino)-pyrimidine + H2O + H(+) = 5-amino-6-(5-phospho-D-ribosylamino)uracil + NH4(+)
- RibD2, 5-amino-6-(5-phosphoribosylamino)uracil reductase (COG1985; EC 1.1.1.193): EBS_RS04000 (WP_043107464.1, 381 aa)
  5-amino-6-(5-phospho-D-ribitylamino)uracil + NADP(+) = 5-amino-6-(5-phospho-D-ribosylamino)uracil + NADPH + H(+)
- RibB, 3,4-dihydroxy-2-butanone 4-phosphate synthase (COG0108; EC 4.1.99.12): EBS_RS08450 (WP_043108239.1, 382 aa)
  D-ribulose 5-phosphate = (2S)-2-hydroxy-3-oxobutyl phosphate + formate + H(+)
- RibE, 6,7-dimethyl-8-ribityllumazine synthase (COG0054; EC 2.5.1.78): EBS_RS08445 (WP_043108236.1, 155 aa)
  (2S)-2-hydroxy-3-oxobutyl phosphate + 5-amino-6-(D-ribitylamino)uracil = 6,7-dimethyl-8-(1-D-ribityl)lumazine + phosphate + 2 H2O + H(+)
- RibC, Riboflavin synthase (COG0307; EC 2.5.1.9): EBS_RS04470 (WP_043107557.1, 219 aa)
  2 6,7-dimethyl-8-(1-D-ribityl)lumazine + H(+) = 5-amino-6-(D-ribitylamino)uracil + riboflavin
- RibF1, FAD synthase (COG0196; EC 2.7.7.2): EBS_RS02950 (WP_043107237.1, 319 aa)
  FMN + ATP + H(+) = FAD + diphosphate
Not found in this genome: gch3 (COG2429), ArfB (COG1402), RibCA (COG1731), RifK (COG1339), RibL (COG0615)

Pathway or system: Riboflavin/FAD biosynthesis.
